Organism: Ruegeria marisrubri. Proteins placed by automatic annotation (unreviewed entries).

Member: pyrroloquinoline-quinone synthase (EC 1.3.3.11). Genes: pqqC (AVO45_05725, A0A0X3U0Z5)
  6-(2-amino-2-carboxyethyl)-7,8-dioxo-1,2,3,4,7,8-hexahydroquinoline-2,4-dicarboxylate + 3 O2 = pyrroloquinoline quinone + 2 H2O2 + 2 H2O + H(+) [RHEA:10692]
Member: PqqA peptide cyclase (EC 1.21.98.4). Genes: pqqE (AVO45_05735, A0A0X3TXX9)
  [PQQ precursor protein] + S-adenosyl-L-methionine = E-Y cross-linked-[PQQ precursor protein] + 5'-deoxyadenosine + L-methionine + H(+) [RHEA:56836]
Other members. Genes: pqqB (AVO45_05720, A0A0X3TXU7), AVO45_05730 (A0A0X3TXX1), pqqA (AVO45_05715, A0A0X3TY04)

Pathway: pyrroloquinoline quinone biosynthesis (cofactor biosynthesis) in Ruegeria marisrubri.
